Organism: Calonectris borealis. Proteins placed by automatic annotation (unreviewed entries).

Other members. Genes: Ass1 (CALBOR_R14862, A0A7L3XHG5)

Pathway: L-arginine biosynthesis (amino-acid biosynthesis) in Calonectris borealis.
